A KEGG organism pathway
Organism: Schizosaccharomyces osmophilus (fission yeast) (Eukaryotes > Fungi > Ascomycetes > Schizosaccharomycetes)
The steps and any description are KEGG's general ones. This genome's genes are matched to them by orthology.
Only part of this genome's gene assignments is listed here.

[Reactions]
- L-Leucine <=> 4-Methyl-2-oxopentanoate. L-Leucine + 2-Oxoglutarate <=> 4-Methyl-2-oxopentanoate + L-Glutamate (R01090, EC 2.6.1.42). Catalysed by branched-chain amino acid aminotransferase: eca39 (SOMG_05031).
- Enzyme N6-(dihydrolipoyl)lysine => Enzyme N6-(lipoyl)lysine. Enzyme N6-(dihydrolipoyl)lysine + NAD+ <=> Enzyme N6-(lipoyl)lysine + NADH + H+ (R07618, EC 1.8.1.4). Catalysed by dihydrolipoyl dehydrogenase: dld1 (SOMG_00349).
- Acetyl-CoA <=> Acetoacetyl-CoA. 2 Acetyl-CoA <=> CoA + Acetoacetyl-CoA (R00238, EC 2.3.1.9). Catalysed by acetyl-CoA C-acetyltransferase: erg10 (SOMG_00467).
- Acetyl-CoA + Acetoacetyl-CoA => (S)-3-Hydroxy-3-methylglutaryl-CoA. (S)-3-Hydroxy-3-methylglutaryl-CoA + CoA <=> Acetyl-CoA + H2O + Acetoacetyl-CoA (R01978, EC 2.3.3.10). Catalysed by hydroxymethylglutaryl-CoA synthase: hcs1 (SOMG_03639).
- (S)-3-Hydroxyisobutyryl-CoA => (S)-3-Hydroxyisobutyrate. (S)-3-Hydroxyisobutyryl-CoA + H2O <=> CoA + (S)-3-Hydroxyisobutyrate (R05064, EC 3.1.2.4). Catalysed by 3-hydroxyisobutyryl-CoA hydrolase: snr1 (SOMG_01120).
- (S)-Methylmalonate semialdehyde => Methylmalonate. (S)-Methylmalonate semialdehyde + NAD+ + H2O <=> Methylmalonate + NADH + H+ (R03869, EC 1.2.1.3). Catalysed by aldehyde dehydrogenase (NAD+): atd1 (SOMG_02873), atd2 (SOMG_05074).
- L-Valine <=> 3-Methyl-2-oxobutanoic acid. L-Valine + 2-Oxoglutarate <=> 3-Methyl-2-oxobutanoic acid + L-Glutamate (R01214, EC 2.6.1.42). Catalysed by branched-chain amino acid aminotransferase: eca39.
- L-Isoleucine <=> (S)-3-Methyl-2-oxopentanoic acid. L-Isoleucine + 2-Oxoglutarate <=> (S)-3-Methyl-2-oxopentanoic acid + L-Glutamate (R02199, EC 2.6.1.42). Catalysed by branched-chain amino acid aminotransferase: eca39.
- L-3-Aminoisobutanoate <=> (S)-Methylmalonate semialdehyde. L-3-Aminoisobutanoate + 2-Oxoglutarate <=> (S)-Methylmalonate semialdehyde + L-Glutamate (R04188, EC 2.6.1.22). Catalysed by 4-aminobutyrate aminotransferase / (S)-3-amino-2-methylpropionate transaminase: uga1 (SOMG_03985).

The pathway described above: Valine, leucine and isoleucine degradation - Schizosaccharomyces osmophilus (fission yeast)
KEGG pathway som00280
Class: Metabolism > Amino acid metabolism
